# TRIUR3_33054 targets

Organism: Triticum urartu
Source: PlantRegMap
Method: promoter scan with the factor's binding motif, no further support

Genes with the motif in their promoter (398):
TRIUR3_04924 TRIUR3_25522 TRIUR3_10494 TRIUR3_18572 TRIUR3_05562 TRIUR3_01967 TRIUR3_04620 TRIUR3_03532 TRIUR3_05881 TRIUR3_26673 TRIUR3_09518 TRIUR3_10906 TRIUR3_01936 TRIUR3_00920 TRIUR3_30438 TRIUR3_16850 TRIUR3_07119 TRIUR3_08490 EPlTURG00000000408 TRIUR3_01548 TRIUR3_17691 TRIUR3_04739 TRIUR3_01958 TRIUR3_13467 TRIUR3_15263
TRIUR3_08847 TRIUR3_00603 TRIUR3_14051 EPlTURG00000001222 TRIUR3_01130 TRIUR3_13244 TRIUR3_22723 TRIUR3_03057 TRIUR3_31743 TRIUR3_01141 TRIUR3_19549 TRIUR3_09434 TRIUR3_17636 TRIUR3_01717 TRIUR3_18483 TRIUR3_21676 TRIUR3_17072 EPlTURG00000002286 TRIUR3_07921 TRIUR3_28906 TRIUR3_23418 TRIUR3_32008 EPlTURG00000002394 TRIUR3_35362 TRIUR3_04927
TRIUR3_21508 EPlTURG00000000850 TRIUR3_30074 TRIUR3_32213 TRIUR3_27944 TRIUR3_23390 TRIUR3_02578 TRIUR3_19460 TRIUR3_08234 TRIUR3_11271 TRIUR3_28506 TRIUR3_13264 TRIUR3_30785 TRIUR3_30590 TRIUR3_17122 TRIUR3_12066 TRIUR3_18159 TRIUR3_09803 TRIUR3_13466 TRIUR3_35110 TRIUR3_08500 TRIUR3_30124 TRIUR3_09150 TRIUR3_21847 TRIUR3_02396
TRIUR3_29246 TRIUR3_21008 TRIUR3_20141 TRIUR3_06207 TRIUR3_25114 TRIUR3_33577 TRIUR3_19070 TRIUR3_15708 TRIUR3_24273 TRIUR3_20637 TRIUR3_33873 TRIUR3_20867 TRIUR3_28232 TRIUR3_01980 EPlTURG00000000924 TRIUR3_03317 TRIUR3_12789 TRIUR3_20922 TRIUR3_06586 TRIUR3_05461 TRIUR3_30993 TRIUR3_25451 TRIUR3_04971 TRIUR3_16765 TRIUR3_34529
TRIUR3_31683 TRIUR3_04105 TRIUR3_34354 TRIUR3_15850 TRIUR3_00412 TRIUR3_12478 TRIUR3_22654 TRIUR3_05385 TRIUR3_07034 EPlTURG00000010058 TRIUR3_03794 TRIUR3_11667 TRIUR3_29426 TRIUR3_13259 TRIUR3_07398 TRIUR3_34383 TRIUR3_24698 TRIUR3_14744 TRIUR3_06769 TRIUR3_13984 TRIUR3_34690 TRIUR3_24386 TRIUR3_15867 TRIUR3_27434 TRIUR3_32942
TRIUR3_00688 TRIUR3_20292 TRIUR3_16608 TRIUR3_05196 TRIUR3_20675 TRIUR3_16102 TRIUR3_21621 TRIUR3_13384 TRIUR3_11884 TRIUR3_20514 TRIUR3_12129 TRIUR3_25618 TRIUR3_30314 TRIUR3_32385 TRIUR3_18945 TRIUR3_02707 TRIUR3_18304 TRIUR3_09903 TRIUR3_35438 TRIUR3_30921 TRIUR3_15204 TRIUR3_00803 TRIUR3_31051 TRIUR3_26352 TRIUR3_04925
TRIUR3_34861 TRIUR3_34486 TRIUR3_21369 TRIUR3_17238 TRIUR3_06968 TRIUR3_00692 TRIUR3_04262 TRIUR3_05384 TRIUR3_15098 TRIUR3_15702 TRIUR3_20524 TRIUR3_05357 TRIUR3_02316 TRIUR3_27480 TRIUR3_28429 TRIUR3_00881 TRIUR3_19565 TRIUR3_08850 EPlTURG00000002261 TRIUR3_34604 TRIUR3_29282 TRIUR3_05729 TRIUR3_25143 TRIUR3_02627 TRIUR3_16943
EPlTURG00000001478 TRIUR3_05714 TRIUR3_25851 TRIUR3_14097 TRIUR3_14667 TRIUR3_10304 TRIUR3_03324 TRIUR3_08243 TRIUR3_18383 TRIUR3_31258 TRIUR3_18535 TRIUR3_22035 TRIUR3_27931 TRIUR3_17452 TRIUR3_15807 EPlTURG00000002209 TRIUR3_31788 TRIUR3_26239 TRIUR3_26380 TRIUR3_32721 TRIUR3_23763 TRIUR3_06544 TRIUR3_23545 TRIUR3_05712 TRIUR3_11660
TRIUR3_06850 TRIUR3_28992 TRIUR3_10100 TRIUR3_12133 TRIUR3_26748 TRIUR3_05307 TRIUR3_07692 TRIUR3_24319 TRIUR3_06072 TRIUR3_11342 TRIUR3_06206 TRIUR3_19534 TRIUR3_27794 TRIUR3_03362 TRIUR3_34236 TRIUR3_10970 TRIUR3_10278 TRIUR3_24264 TRIUR3_02589 TRIUR3_15220 TRIUR3_22716 TRIUR3_08388 TRIUR3_11975 TRIUR3_07748 TRIUR3_29111
TRIUR3_19811 TRIUR3_26539 TRIUR3_24237 TRIUR3_27157 TRIUR3_35268 TRIUR3_06565 TRIUR3_03722 TRIUR3_02679 TRIUR3_17832 TRIUR3_27576 TRIUR3_23438 TRIUR3_02285 TRIUR3_13450 TRIUR3_22463 TRIUR3_08693 TRIUR3_23846 TRIUR3_05646 TRIUR3_26555 TRIUR3_00057 TRIUR3_02287 EPlTURG00000000130 TRIUR3_28664 TRIUR3_29417 TRIUR3_22755 TRIUR3_18294
TRIUR3_03502 TRIUR3_02198 TRIUR3_25899 TRIUR3_33338 TRIUR3_18420 TRIUR3_11616 TRIUR3_07118 TRIUR3_03152 TRIUR3_33859 TRIUR3_20816 TRIUR3_20795 TRIUR3_05202 TRIUR3_06585 EPlTURG00000000971 TRIUR3_05442 TRIUR3_19501 TRIUR3_13524 TRIUR3_32346 TRIUR3_14231 TRIUR3_33108 TRIUR3_00448 TRIUR3_02424 TRIUR3_30356 TRIUR3_27975 TRIUR3_15109
TRIUR3_18537 TRIUR3_22867 TRIUR3_18514 TRIUR3_14641 TRIUR3_23961 TRIUR3_03358 TRIUR3_17289 TRIUR3_21383 TRIUR3_09093 TRIUR3_23310 TRIUR3_25020 TRIUR3_16167 TRIUR3_17736 TRIUR3_01420 TRIUR3_16350 TRIUR3_14560 TRIUR3_29382 TRIUR3_03384 TRIUR3_07898 TRIUR3_32096 TRIUR3_12605 TRIUR3_28500 TRIUR3_33392 TRIUR3_22560 TRIUR3_03438
TRIUR3_14423 TRIUR3_08580 TRIUR3_08451 TRIUR3_09885 TRIUR3_01031 TRIUR3_34034 TRIUR3_02294 TRIUR3_11231 TRIUR3_19356 TRIUR3_19124 TRIUR3_14690 TRIUR3_30065 TRIUR3_25744 TRIUR3_05833 TRIUR3_26592 TRIUR3_22459 TRIUR3_21332 TRIUR3_19885 TRIUR3_14928 TRIUR3_17746 TRIUR3_03635 TRIUR3_27381 TRIUR3_08182 TRIUR3_05120 TRIUR3_33456
TRIUR3_21686 TRIUR3_25261 TRIUR3_28569 TRIUR3_26871 TRIUR3_04411 TRIUR3_34291 TRIUR3_11270 EPlTURG00000001576 TRIUR3_00327 TRIUR3_23877 TRIUR3_15086 TRIUR3_29497 TRIUR3_00651 TRIUR3_09996 TRIUR3_08803 TRIUR3_25678 TRIUR3_09622 TRIUR3_17501 TRIUR3_06218 TRIUR3_17174 TRIUR3_17439 TRIUR3_28185 TRIUR3_10579 TRIUR3_20535 TRIUR3_02666
TRIUR3_22989 TRIUR3_26211 EPlTURG00000000349 TRIUR3_18485 TRIUR3_09697 TRIUR3_06428 TRIUR3_23509 TRIUR3_23987 TRIUR3_30843 TRIUR3_27587 TRIUR3_09867 TRIUR3_02441 TRIUR3_13510 TRIUR3_07304 TRIUR3_22098 TRIUR3_14370 TRIUR3_26639 TRIUR3_06800 TRIUR3_12469 TRIUR3_17555 TRIUR3_19006 TRIUR3_17518 TRIUR3_02706 TRIUR3_18571 TRIUR3_15688
TRIUR3_00377 TRIUR3_34281 TRIUR3_18785 TRIUR3_02330 TRIUR3_23544 TRIUR3_00039 TRIUR3_15161 TRIUR3_25187 TRIUR3_22608 TRIUR3_26274 TRIUR3_21943 TRIUR3_02173 TRIUR3_04126 TRIUR3_06163 TRIUR3_14232 TRIUR3_26910 TRIUR3_25118 TRIUR3_28459 TRIUR3_13036 TRIUR3_20830 TRIUR3_22294 TRIUR3_03899 TRIUR3_06650
